Flavone and flavonol biosynthesis - Actinidia eriantha (wild kiwifruit)
KEGG pathway aew00944
Organism: Actinidia eriantha (wild kiwifruit) (Eukaryotes > Plants > Eudicots > Actinidiaceae)
Derived from the reference map by orthology, which does not show that the pathway is active here.
Class: Metabolism > Biosynthesis of other secondary metabolites

Flavones and flavonols (3-hydroxyflavones) are common flavonoids in the plant kingdom. They are synthesized as part of the flavonoid modification pathways in aglycone and glucoside forms.

## Reactions
- Apigenin => Luteolin. Apigenin + [Reduced NADPH---hemoprotein reductase] + Oxygen <=> Luteolin + [Oxidized NADPH---hemoprotein reductase] + H2O (R06537, EC 1.14.14.81, 1.14.14.82). Catalysed by flavonoid 3'-monooxygenase: TT7 (130750375); flavonoid 3',5'-hydroxylase: 130770099, 130770165, 130788865.
- Luteolin => Chrysoeriol. S-Adenosyl-L-methionine + Luteolin <=> S-Adenosyl-L-homocysteine + Chrysoeriol (R03587, EC 2.1.1.42). Catalysed by caffeic acid 3-O-methyltransferase / acetylserotonin O-methyltransferase / flavone 3'-O-methyltransferase: 130752610, 130757246, 130760883, 130766806, 130766817, 130766826, 130790222, 130791401, 130793849.
- Kaempferol => Quercetin. Kaempferol + [Reduced NADPH---hemoprotein reductase] + Oxygen <=> Quercetin + [Oxidized NADPH---hemoprotein reductase] + H2O (R06538, EC 1.14.14.81, 1.14.14.82). Catalysed by flavonoid 3'-monooxygenase: TT7; flavonoid 3',5'-hydroxylase: 130770099, 130770165, 130788865.
- Isoquercitrin => Quercetin 3-O-beta-D-glucosyl-(1->2)-beta-D-glucoside. Isoquercitrin + UDP-glucose <=> Quercetin 3-O-beta-D-glucosyl-(1->2)-beta-D-glucoside + UDP (R06812, EC 2.4.1.239). Catalysed by flavonol-3-O-glucoside/galactoside glucosyltransferase: 130790208.
- Quercetin => Myricetin. Quercetin + [Reduced NADPH---hemoprotein reductase] + Oxygen <=> Myricetin + [Oxidized NADPH---hemoprotein reductase] + H2O (R10258, EC 1.14.14.81). Catalysed by flavonoid 3',5'-hydroxylase: 130770099, 130770165, 130788865.
- Myricetin => Laricitrin. Myricetin + S-Adenosyl-L-methionine <=> Laricitrin + S-Adenosyl-L-homocysteine (R06815, EC 2.1.1.267). Catalysed by flavonoid O-methyltransferase: 130771302, 130771738.
- Laricitrin => Syringetin. Laricitrin + S-Adenosyl-L-methionine <=> Syringetin + S-Adenosyl-L-homocysteine (R06816, EC 2.1.1.267). Catalysed by flavonoid O-methyltransferase: 130771302, 130771738.
- Kaempferol 3-O-glucoside => Kaempferol 3-O-beta-D-glucosyl-(1->2)-beta-D-glucoside. Kaempferol 3-O-glucoside + UDP-glucose <=> Kaempferol 3-O-beta-D-glucosyl-(1->2)-beta-D-glucoside + UDP (R06804, EC 2.4.1.239). Catalysed by flavonol-3-O-glucoside/galactoside glucosyltransferase: 130790208.
- Kaempferol => Kaempferol-3-O-galactoside. Kaempferol + UDP-alpha-D-galactose <=> Kaempferol-3-O-galactoside + UDP (R06808, EC 2.4.1.234). Catalysed by kaempferol 3-O-beta-D-galactosyltransferase: 130752805, 130753656, 130756161, 130763409, 130773814, 130796689.
- Kaempferol-3-O-galactoside => Kaempferol 3-O-beta-D-glucosylgalactoside. Kaempferol-3-O-galactoside + UDP-glucose <=> Kaempferol 3-O-beta-D-glucosylgalactoside + UDP (R08128, EC 2.4.1.-). Catalysed by flavonol-3-O-glucoside/galactoside glucosyltransferase: 130790208.
